# Purine metabolism - Micromonospora craniellae
KEGG pathway mcra00230
Organism: Micromonospora craniellae (Prokaryotes > Bacteria > Actinomycetota > Micromonospora)
Genes are placed on KEGG's reference pathway by orthology. The organism may not use every step.
Class: Metabolism > Nucleotide metabolism

De novo purine biosynthesis, PRPP + glutamine => IMP (module M00048, complete in this genome)
1. 5-Phospho-alpha-D-ribose 1-diphosphate + L-Glutamine => 5-Phosphoribosylamine. 5-Phosphoribosylamine + Diphosphate + L-Glutamate <=> L-Glutamine + 5-Phospho-alpha-D-ribose 1-diphosphate + H2O (R01072, EC 2.4.2.14). Catalysed by amidophosphoribosyltransferase: ID554_14750.
2. 5-Phosphoribosylamine => 5'-Phosphoribosylglycinamide. ATP + 5-Phosphoribosylamine + Glycine <=> ADP + Orthophosphate + 5'-Phosphoribosylglycinamide (R04144, EC 6.3.4.13). Catalysed by phosphoribosylamine---glycine ligase: purD (ID554_14615).
3. 5'-Phosphoribosylglycinamide => 5'-Phosphoribosyl-N-formylglycinamide. 10-Formyltetrahydrofolate + 5'-Phosphoribosylglycinamide <=> Tetrahydrofolate + 5'-Phosphoribosyl-N-formylglycinamide (R04325, EC 2.1.2.2). Catalysed by phosphoribosylglycinamide formyltransferase 1: ID554_19725.
4. 5'-Phosphoribosyl-N-formylglycinamide => 2-(Formamido)-N1-(5'-phosphoribosyl)acetamidine. ATP + 5'-Phosphoribosyl-N-formylglycinamide + L-Glutamine + H2O <=> ADP + Orthophosphate + 2-(Formamido)-N1-(5'-phosphoribosyl)acetamidine + L-Glutamate (R04463, EC 6.3.5.3). Catalysed by phosphoribosylformylglycinamidine synthase subunit PurS: purS (ID554_14720); phosphoribosylformylglycinamidine synthase subunit PurQ / glutaminase: purQ (ID554_14725); phosphoribosylformylglycinamidine synthase subunit PurL: purL (ID554_14730).
5. 2-(Formamido)-N1-(5'-phosphoribosyl)acetamidine => Aminoimidazole ribotide. ATP + 2-(Formamido)-N1-(5'-phosphoribosyl)acetamidine <=> ADP + Orthophosphate + Aminoimidazole ribotide (R04208, EC 6.3.3.1). Catalysed by phosphoribosylformylglycinamidine cyclo-ligase: ID554_14755.
6. Aminoimidazole ribotide => 5-Carboxyamino-1-(5-phospho-D-ribosyl)imidazole. ATP + Aminoimidazole ribotide + HCO3- <=> ADP + Orthophosphate + 5-Carboxyamino-1-(5-phospho-D-ribosyl)imidazole (R07404, EC 6.3.4.18). Catalysed by 5-(carboxyamino)imidazole ribonucleotide synthase: ID554_08135.
7. 5-Carboxyamino-1-(5-phospho-D-ribosyl)imidazole <=> 1-(5-Phospho-D-ribosyl)-5-amino-4-imidazolecarboxylate (R07405, EC 5.4.99.18). Catalysed by 5-(carboxyamino)imidazole ribonucleotide mutase: purE (ID554_08130).
8. 1-(5-Phospho-D-ribosyl)-5-amino-4-imidazolecarboxylate <=> 1-(5'-Phosphoribosyl)-5-amino-4-(N-succinocarboxamide)-imidazole. ATP + 1-(5-Phospho-D-ribosyl)-5-amino-4-imidazolecarboxylate + L-Aspartate <=> ADP + Orthophosphate + 1-(5'-Phosphoribosyl)-5-amino-4-(N-succinocarboxamide)-imidazole (R04591, EC 6.3.2.6). Catalysed by phosphoribosylaminoimidazole-succinocarboxamide synthase: ID554_20160.
9. 1-(5'-Phosphoribosyl)-5-amino-4-(N-succinocarboxamide)-imidazole <=> 1-(5'-Phosphoribosyl)-5-amino-4-imidazolecarboxamide. 1-(5'-Phosphoribosyl)-5-amino-4-(N-succinocarboxamide)-imidazole <=> Fumarate + 1-(5'-Phosphoribosyl)-5-amino-4-imidazolecarboxamide (R04559, EC 4.3.2.2). Catalysed by adenylosuccinate lyase: ID554_14700.
10. 1-(5'-Phosphoribosyl)-5-amino-4-imidazolecarboxamide => 1-(5'-Phosphoribosyl)-5-formamido-4-imidazolecarboxamide. 10-Formyltetrahydrofolate + 1-(5'-Phosphoribosyl)-5-amino-4-imidazolecarboxamide <=> Tetrahydrofolate + 1-(5'-Phosphoribosyl)-5-formamido-4-imidazolecarboxamide (R04560, EC 2.1.2.3). Catalysed by phosphoribosylaminoimidazolecarboxamide formyltransferase / IMP cyclohydrolase: purH (ID554_19730).
11. 1-(5'-Phosphoribosyl)-5-formamido-4-imidazolecarboxamide <=> IMP. IMP + H2O <=> 1-(5'-Phosphoribosyl)-5-formamido-4-imidazolecarboxamide (R01127, EC 3.5.4.10). Catalysed by phosphoribosylaminoimidazolecarboxamide formyltransferase / IMP cyclohydrolase: purH.

Guanine ribonucleotide biosynthesis, IMP => GDP,GTP (module M00050, complete in this genome)
1. IMP => Xanthosine 5'-phosphate. IMP + NAD+ + H2O <=> Xanthosine 5'-phosphate + NADH + H+ (R01130, EC 1.1.1.205). Catalysed by IMP dehydrogenase: guaB (ID554_19570), ID554_19575.
2. Xanthosine 5'-phosphate => GMP. ATP + Xanthosine 5'-phosphate + Ammonia <=> AMP + Diphosphate + GMP (R01230, EC 6.3.5.2). Catalysed by GMP synthase (glutamine-hydrolysing): guaA (ID554_19595). Alternatively: ATP + Xanthosine 5'-phosphate + L-Glutamine + H2O <=> AMP + Diphosphate + GMP + L-Glutamate (R01231, EC 6.3.5.2). Catalysed by GMP synthase (glutamine-hydrolysing): guaA.
3. GMP <=> GDP. ATP + GMP <=> ADP + GDP (R00332, EC 2.7.4.8). Catalysed by guanylate kinase: ID554_02065, ID554_18880.
4. GDP <=> GTP. ATP + GDP <=> ADP + GTP (R00330, EC 2.7.4.6). Catalysed by nucleoside-diphosphate kinase: ndk (ID554_21840).

Adenine ribonucleotide biosynthesis, IMP => ADP,ATP (module M00049, complete in this genome)
1. IMP => N6-(1,2-Dicarboxyethyl)-AMP. GTP + IMP + L-Aspartate <=> GDP + Orthophosphate + N6-(1,2-Dicarboxyethyl)-AMP (R01135, EC 6.3.4.4). Catalysed by adenylosuccinate synthase: ID554_14605, ID554_14665.
2. N6-(1,2-Dicarboxyethyl)-AMP => AMP. N6-(1,2-Dicarboxyethyl)-AMP <=> Fumarate + AMP (R01083, EC 4.3.2.2). Catalysed by adenylosuccinate lyase: ID554_14700.
3. AMP <=> ADP. ATP + AMP <=> 2 ADP (R00127, EC 2.7.4.3). Catalysed by adenylate kinase: ID554_15360, ID554_19130.
4. ADP <=> ATP. ATP + NDP <=> ADP + Nucleoside triphosphate (R00331, EC 2.7.4.6). Catalysed by nucleoside-diphosphate kinase: ndk.

Deoxyribonucleotide biosynthesis, ADP/GDP/CDP/UDP => dATP/dGTP/dCTP/dUTP (module M00053, complete in this genome)
1. ADP => dADP. dADP + Thioredoxin disulfide + H2O <=> Thioredoxin + ADP (R02017, EC 1.17.4.1). Catalysed by ribonucleoside-diphosphate reductase alpha chain: ID554_04280, ID554_30040; ribonucleoside-diphosphate reductase beta chain: ID554_30035.
2. dADP <=> dATP. ATP + dADP <=> ADP + dATP (R01137, EC 2.7.4.6). Catalysed by nucleoside-diphosphate kinase: ndk.
3. New starting compound: GDP => dGDP. dGDP + Thioredoxin disulfide + H2O <=> GDP + Thioredoxin (R02019, EC 1.17.4.1). Catalysed by ribonucleoside-diphosphate reductase alpha chain: ID554_04280, ID554_30040; ribonucleoside-diphosphate reductase beta chain: ID554_30035.
4. dGDP <=> dGTP. ATP + dGDP <=> ADP + dGTP (R01857, EC 2.7.4.6). Catalysed by nucleoside-diphosphate kinase: ndk.
5. New starting compound: CDP => dCDP. dCDP + Thioredoxin disulfide + H2O <=> Thioredoxin + CDP (R02024, EC 1.17.4.1). Catalysed by ribonucleoside-diphosphate reductase alpha chain: ID554_04280, ID554_30040; ribonucleoside-diphosphate reductase beta chain: ID554_30035.
6. dCDP => dCTP. ATP + dCDP <=> ADP + dCTP (R02326, EC 2.7.4.6). Catalysed by nucleoside-diphosphate kinase: ndk.
7. New starting compound: UDP => dUDP. dUDP + Thioredoxin disulfide + H2O <=> Thioredoxin + UDP (R02018, EC 1.17.4.1). Catalysed by ribonucleoside-diphosphate reductase alpha chain: ID554_04280, ID554_30040; ribonucleoside-diphosphate reductase beta chain: ID554_30035.
8. dUDP => dUTP. ATP + dUDP <=> ADP + dUTP (R02331, EC 2.7.4.6). Catalysed by nucleoside-diphosphate kinase: ndk.

Adenine ribonucleotide degradation, AMP => Urate (module M00958, partly present)
1. AMP => IMP. Reaction R00181. No gene is listed for this step.
2. IMP => Inosine. IMP + H2O <=> Inosine + Orthophosphate (R01126, EC 3.1.3.5). Catalysed by 5'-nucleotidase: ID554_16245; 5'-nucleotidase: ID554_25040; 5'/3'-nucleotidase: ID554_22940.
3. From the substrate of step 1: AMP => Adenosine. AMP + H2O <=> Adenosine + Orthophosphate (R00183, EC 3.1.3.5). Catalysed by 5'-nucleotidase: ID554_16245; 5'-nucleotidase: ID554_25040; 5'/3'-nucleotidase: ID554_22940.
4. Adenosine => Inosine. Adenosine + H2O <=> Inosine + Ammonia (R01560, EC 3.5.4.4). Catalysed by adenosine deaminase: ID554_08850.
5. Inosine <=> Hypoxanthine. Inosine + Orthophosphate <=> Hypoxanthine + alpha-D-Ribose 1-phosphate (R01863, EC 2.4.2.1). Catalysed by purine-nucleoside phosphorylase: deoD (ID554_16500).
6. Hypoxanthine => Xanthine. Reaction R01768 or R01769. No gene is listed for this step.
7. Xanthine => Urate. Reaction R02103 or R02107. No gene is listed for this step.

Guanine ribonucleotide degradation, GMP => Urate (module M00959, partly present)
1. GMP => Guanosine. GMP + H2O <=> Guanosine + Orthophosphate (R01227, EC 3.1.3.5). Catalysed by 5'-nucleotidase: ID554_16245; 5'-nucleotidase: ID554_25040; 5'/3'-nucleotidase: ID554_22940.
2. Guanosine <=> Guanine. Guanosine + Orthophosphate <=> Guanine + alpha-D-Ribose 1-phosphate (R02147, EC 2.4.2.1). Catalysed by purine-nucleoside phosphorylase: deoD.
3. Guanine => Xanthine. Reaction R01676. No gene is listed for this step.
4. Xanthine => Urate. Reaction R02103 or R02107. No gene is listed for this step.

Further reactions
(S)-Allantoin <=> Allantoate. (S)-Allantoin + H2O <=> Allantoate (R02425, EC 3.5.2.5). Catalysed by allantoinase: ID554_28795.
D-Ribose 5-phosphate => 5-Phospho-alpha-D-ribose 1-diphosphate. ATP + D-Ribose 5-phosphate <=> AMP + 5-Phospho-alpha-D-ribose 1-diphosphate (R01049, EC 2.7.6.1). Catalysed by ribose-phosphate pyrophosphokinase: ID554_08985.
1-(5'-Phosphoribosyl)-5-amino-4-imidazolecarboxamide <=> 5-Amino-4-imidazolecarboxyamide. 1-(5'-Phosphoribosyl)-5-amino-4-imidazolecarboxamide + Diphosphate <=> 5-Amino-4-imidazolecarboxyamide + 5-Phospho-alpha-D-ribose 1-diphosphate (R04378, EC 2.4.2.7). Catalysed by adenine phosphoribosyltransferase: ID554_02310, ID554_14335.
Hypoxanthine => IMP. IMP + Diphosphate <=> Hypoxanthine + 5-Phospho-alpha-D-ribose 1-diphosphate (R01132, EC 2.4.2.8). Catalysed by hypoxanthine phosphoribosyltransferase: hpt (ID554_17225).
Adenine <=> Deoxyadenosine. Deoxyadenosine + Orthophosphate <=> Adenine + 2-Deoxy-D-ribose 1-phosphate (R02557, EC 2.4.2.1). Catalysed by purine-nucleoside phosphorylase: deoD.
dAMP <=> dADP. ATP + dAMP <=> ADP + dADP (R01547, EC 2.7.4.3). Catalysed by adenylate kinase: ID554_15360, ID554_19130.
dAMP <=> Deoxyadenosine. dAMP + H2O <=> Deoxyadenosine + Orthophosphate (R02088, EC 3.1.3.5). Catalysed by 5'-nucleotidase: ID554_16245; 5'-nucleotidase: ID554_25040; 5'/3'-nucleotidase: ID554_22940.
Deoxyadenosine => Deoxyinosine. Deoxyadenosine + H2O <=> Deoxyinosine + Ammonia (R02556, EC 3.5.4.4). Catalysed by adenosine deaminase: ID554_08850.
Deoxyinosine <=> Hypoxanthine. Deoxyinosine + Orthophosphate <=> Hypoxanthine + 2-Deoxy-D-ribose 1-phosphate (R02748, EC 2.4.2.1). Catalysed by purine-nucleoside phosphorylase: deoD.
AMP <=> Adenine. AMP + Diphosphate <=> Adenine + 5-Phospho-alpha-D-ribose 1-diphosphate (R00190, EC 2.4.2.7). Catalysed by adenine phosphoribosyltransferase: ID554_02310, ID554_14335.
Adenosine <=> AMP. ATP + Adenosine <=> ADP + AMP (R00185, EC 2.7.1.20). Catalysed by adenosine kinase: ID554_23455.
Adenosine <=> Adenine. Adenosine + Orthophosphate <=> Adenine + alpha-D-Ribose 1-phosphate (R01561, EC 2.4.2.1). Catalysed by purine-nucleoside phosphorylase: deoD.
Xanthine => Xanthosine 5'-phosphate. Xanthosine 5'-phosphate + Diphosphate <=> Xanthine + 5-Phospho-alpha-D-ribose 1-diphosphate (R02142, EC 2.4.2.8). Catalysed by hypoxanthine phosphoribosyltransferase: hpt.
Xanthosine 5'-phosphate => Xanthosine. Xanthosine 5'-phosphate + H2O <=> Xanthosine + Orthophosphate (R02719, EC 3.1.3.5). Catalysed by 5'-nucleotidase: ID554_16245; 5'-nucleotidase: ID554_25040; 5'/3'-nucleotidase: ID554_22940.
Xanthosine <=> Xanthine. Xanthosine + Orthophosphate <=> Xanthine + alpha-D-Ribose 1-phosphate (R02297, EC 2.4.2.1). Catalysed by purine-nucleoside phosphorylase: deoD.
ADP => P1,P4-Bis(5'-adenosyl)tetraphosphate. ADP + ATP <=> Orthophosphate + P1,P4-Bis(5'-adenosyl)tetraphosphate (R00126, EC 2.7.7.53). Catalysed by ATP adenylyltransferase: ID554_02525.
GMP => IMP. IMP + Ammonia + NADP+ <=> GMP + NADPH + H+ (R01134, EC 1.7.1.7). Catalysed by GMP reductase: ID554_08670.
Guanine => GMP. GMP + Diphosphate <=> Guanine + 5-Phospho-alpha-D-ribose 1-diphosphate (R01229, EC 2.4.2.8). Catalysed by hypoxanthine phosphoribosyltransferase: hpt.
dGTP => dGMP. dGTP + H2O <=> dGMP + Diphosphate (R01855, EC 3.6.1.-). Catalysed by XTP/dITP diphosphohydrolase: rdgB (ID554_06120).
dGMP <=> Deoxyguanosine. dGMP + H2O <=> Deoxyguanosine + Orthophosphate (R01968, EC 3.1.3.5). Catalysed by 5'-nucleotidase: ID554_16245; 5'-nucleotidase: ID554_25040; 5'/3'-nucleotidase: ID554_22940.
dGMP <=> dGDP. ATP + dGMP <=> ADP + dGDP (R02090, EC 2.7.4.8). Catalysed by guanylate kinase: ID554_02065, ID554_18880.
N6-Succino-2-amino-2'-deoxyadenylate => dZMP. N6-Succino-2-amino-2'-deoxyadenylate <=> dZMP + Fumarate (R12851, EC 4.3.2.2). Catalysed by adenylosuccinate lyase: ID554_14700.
dZMP => dZDP. dZMP + ATP <=> dZDP + ADP (R12852, EC 2.7.4.8). Catalysed by guanylate kinase: ID554_02065, ID554_18880.
dZDP => dZTP. dZDP + ATP <=> dZTP + ADP (R12853, EC 2.7.4.6). Catalysed by nucleoside-diphosphate kinase: ndk.
Deoxyguanosine <=> Guanine. Deoxyguanosine + Orthophosphate <=> Guanine + 2-Deoxy-D-ribose 1-phosphate (R01969, EC 2.4.2.1). Catalysed by purine-nucleoside phosphorylase: deoD.
dGTP => Deoxyguanosine. dGTP + H2O <=> Deoxyguanosine + Triphosphate (R01856, EC 3.1.5.1). Catalysed by dGTPase: dgt (ID554_02970), ID554_22270.
GTP => Guanosine 3'-diphosphate 5'-triphosphate. ATP + GTP <=> AMP + Guanosine 3'-diphosphate 5'-triphosphate (R00429, EC 2.7.6.5). Catalysed by GTP diphosphokinase / guanosine-3',5'-bis(diphosphate) 3'-diphosphatase: ID554_02305, ID554_14985, ID554_23545.
Guanosine 3'-diphosphate 5'-triphosphate <=> Guanosine 3',5'-bis(diphosphate). Guanosine 3'-diphosphate 5'-triphosphate + H2O <=> Guanosine 3',5'-bis(diphosphate) + Orthophosphate (R03409, EC 3.6.1.11, 3.6.1.40). Catalysed by exopolyphosphatase / guanosine-5'-triphosphate,3'-diphosphate pyrophosphatase: ID554_08350, ID554_18385.
Guanosine 3',5'-bis(diphosphate) <=> GDP. Guanosine 3',5'-bis(diphosphate) + H2O <=> GDP + Diphosphate (R00336, EC 3.1.7.2). Catalysed by GTP diphosphokinase / guanosine-3',5'-bis(diphosphate) 3'-diphosphatase: ID554_02305, ID554_14985, ID554_23545.
IDP <=> ITP. ATP + IDP <=> ADP + ITP (R00722, EC 2.7.4.6). Catalysed by nucleoside-diphosphate kinase: ndk.
ITP => IMP. ITP + H2O <=> IMP + Diphosphate (R00720, EC 3.6.1.66). Catalysed by XTP/dITP diphosphohydrolase: rdgB.
alpha-D-Ribose 1-phosphate <=> D-Ribose 5-phosphate (R01057, EC 5.4.2.2). Catalysed by phosphoglucomutase: ID554_03100.
XTP => Xanthosine 5'-phosphate. XTP + H2O <=> Xanthosine 5'-phosphate + Diphosphate (R02720, EC 3.6.1.66). Catalysed by XTP/dITP diphosphohydrolase: rdgB.
dIDP <=> dITP. ATP + dIDP <=> ADP + dITP (R03530, EC 2.7.4.6). Catalysed by nucleoside-diphosphate kinase: ndk.
dITP => 2'-Deoxyinosine 5'-phosphate. dITP + H2O <=> 2'-Deoxyinosine 5'-phosphate + Diphosphate (R03531, EC 3.6.1.66). Catalysed by XTP/dITP diphosphohydrolase: rdgB.
3'-AMP => Adenosine. 3'-AMP + H2O <=> Adenosine + Orthophosphate (R01562, EC 3.1.3.6). Catalysed by 5'/3'-nucleotidase: ID554_22940.
Guanosine 3'-phosphate => Guanosine. Guanosine 3'-phosphate + H2O <=> Guanosine + Orthophosphate (R02148, EC 3.1.3.6). Catalysed by 5'/3'-nucleotidase: ID554_22940.
Sulfate => Adenylyl sulfate. ATP + Sulfate <=> Diphosphate + Adenylyl sulfate (R00529, EC 2.7.7.4). Catalysed by sulfate adenylyltransferase subunit 1: ID554_08960; sulfate adenylyltransferase subunit 2: cysD (ID554_08965); sulfate adenylyltransferase: cysC (ID554_19760).
Adenylyl sulfate => P1,P4-Bis(5'-adenosyl)tetraphosphate. Adenylyl sulfate + ATP <=> Sulfate + P1,P4-Bis(5'-adenosyl)tetraphosphate (R01618, EC 2.7.7.53). Catalysed by ATP adenylyltransferase: ID554_02525.

Modules complete in this genome
De novo purine biosynthesis, PRPP + glutamine => IMP (M00048)
Adenine ribonucleotide biosynthesis, IMP => ADP,ATP (M00049)
Guanine ribonucleotide biosynthesis, IMP => GDP,GTP (M00050)
Deoxyribonucleotide biosynthesis, ADP/GDP/CDP/UDP => dATP/dGTP/dCTP/dUTP (M00053)
PRPP biosynthesis, ribose-5P => PRPP (M00005)
